Organism: Homo sapiens
Evidence: text mining, prediction, high-throughput screens or automatic expansion of pathway diagrams; not curated as such by hand

Text-mined or predicted regulation:
SPI1 (Transcription factor PU.1) induces transcription of [this gene product] [ExTRI; PMID 22472882, 9223667, 9315634]
ID1 (DNA-binding protein inhibitor ID-1) induces transcription of [this gene product] [ExTRI; PMID 19567783, 24177224]
ATF1 (Cyclic AMP-dependent transcription factor ATF-1) induces transcription of [this gene product] [ExTRI; PMID 17409099]
CEBPG (CCAAT/enhancer-binding protein gamma) induces transcription of [this gene product] [ExTRI; PMID 9020096]
DNMT1 (DNA (cytosine-5)-methyltransferase 1) induces transcription of [this gene product] [ExTRI; PMID 22301686]
FLI1 (Friend leukemia integration 1 transcription factor) induces transcription of [this gene product] [ExTRI; PMID 15972796]
FOXF1 (Forkhead box protein F1) induces transcription of [this gene product] [GEREDB; PMID 20233876]
HIF1A (Hypoxia-inducible factor 1-alpha) induces transcription of [this gene product] [ExTRI; PMID 18979225]
MITF (Microphthalmia-associated transcription factor) induces transcription of [this gene product] [ExTRI; PMID 16455654]
NFIX (Nuclear factor 1 X-type) represses transcription of [this gene product] [GEREDB; PMID 10851080]
NFKB1 complex induces transcription of [this gene product] [ExTRI; PMID 24569592]
NFKB1+NFKB2 complex induces transcription of [this gene product] [ExTRI; PMID 24569592]
NFKB1+REL complex induces transcription of [this gene product] [ExTRI; PMID 24569592]
NFKB1+RELA complex induces transcription of [this gene product] [ExTRI; PMID 24569592]
NFKB1+RELB complex induces transcription of [this gene product] [ExTRI; PMID 24569592]
NFKB2 complex induces transcription of [this gene product] [ExTRI; PMID 24569592]
NFKB2+REL complex induces transcription of [this gene product] [ExTRI; PMID 24569592]
NFKB2+RELA complex induces transcription of [this gene product] [ExTRI; PMID 24569592]
NFKB2+RELB complex induces transcription of [this gene product] [ExTRI; PMID 24569592]
NKX2-1 (Homeobox protein Nkx-2.1) induces transcription of [this gene product] [ExTRI; PMID 15037320]
NKX3-1 (Homeobox protein Nkx-3.1) induces transcription of [this gene product] [ExTRI; PMID 22301686]
NR1I2 (Nuclear receptor subfamily 1 group I member 2) induces transcription of [this gene product] [ExTRI; PMID 20736322]
NR2C2 (Nuclear receptor subfamily 2 group C member 2) induces transcription of [this gene product] [ExTRI; PMID 12670941]
NR4A3 (Nuclear receptor subfamily 4 group A member 3) induces transcription of [this gene product] [ExTRI; PMID 21094130]
NRG1 (Pro-neuregulin-1, membrane-bound isoform) induces transcription of [this gene product] [ExTRI; PMID 11454708]
PRDM16 (Histone-lysine N-methyltransferase PRDM16) induces transcription of [this gene product] [ExTRI; PMID 20835244]
REL complex induces transcription of [this gene product] [ExTRI; PMID 24569592]
RELA complex induces transcription of [this gene product] [ExTRI; PMID 24569592]
RELA+RELB complex induces transcription of [this gene product] [ExTRI; PMID 24569592]
RELB complex induces transcription of [this gene product] [ExTRI; PMID 24569592]
REL+RELA complex induces transcription of [this gene product] [ExTRI; PMID 24569592]
REL+RELB complex induces transcription of [this gene product] [ExTRI; PMID 24569592]
SKIL (Ski-like protein) induces transcription of [this gene product] [ExTRI; PMID 17625116]
STAT2 (Signal transducer and activator of transcription 2) induces transcription of [this gene product] [GEREDB; PMID 18835816]
TP63 (Tumor protein 63) induces transcription of [this gene product] [ExTRI; PMID 22521434]
USF2 (Upstream stimulatory factor 2) induces transcription of [this gene product] [ExTRI; PMID 10851080]
Transcription factors without a cited paper, each regulates transcription of [this gene product]: CEBPA, CTCF, FOXA1, GATA2, GATA3, HNF4A, SOX2, STAT1, TAL1, ZNF263 [PAZAR, DoRothEA confidence D]; PRDM14 [HOCOMOCO, PAZAR, DoRothEA confidence C]

Target: HGF
Identifier: P14210
Protein name: Hepatocyte growth factor